Organism: Halorientalis persicus. Proteins placed by automatic annotation (unreviewed entries).

Sub-pathway: AMP from IMP
Step 1 of 2: adenylosuccinate synthase (EC 6.3.4.4). Genes: purA (SAMN05216388_100686, A0A1H8KKT1)
  IMP + L-aspartate + GTP = N(6)-(1,2-dicarboxyethyl)-AMP + GDP + phosphate + 2 H(+) [RHEA:15753]
Step 2 of 2: adenylosuccinate lyase (EC 4.3.2.2). Genes: SAMN05216388_1002114 (A0A1H8EUT7)
  N(6)-(1,2-dicarboxyethyl)-AMP = fumarate + AMP [RHEA:16853]
  (2S)-2-[5-amino-1-(5-phospho-beta-D-ribosyl)imidazole-4-carboxamido]succinate = 5-amino-1-(5-phospho-beta-D-ribosyl)imidazole-4-carboxamide + fumarate [RHEA:23920]

Pathway: AMP biosynthesis via de novo pathway (purine metabolism) in Halorientalis persicus.
